L-isoleucine biosynthesis in Fonsecaea erecta

Class: Amino-acid biosynthesis. Proteins placed by automatic annotation (unreviewed entries).

Sub-pathway: 2-oxobutanoate from L-threonine
Step 1 of 1: threonine ammonia-lyase (EC 4.3.1.19). Genes: AYL99_03988 (A0A178ZRZ1)
  L-threonine = 2-oxobutanoate + NH4(+) [RHEA:22108]

Sub-pathway: L-isoleucine from 2-oxobutanoate
Step 1 of 4: acetolactate synthase (EC 2.2.1.6). Genes: AYL99_06668 (A0A178ZHW0)
  2 pyruvate + H(+) = (2S)-2-acetolactate + CO2 [RHEA:25249]
Step 2 of 4: ketol-acid reductoisomerase (NADP(+)) (EC 1.1.1.86); ketol-acid reductoisomerase [NAD(P)(+)] (EC 1.1.1.383). Genes: AYL99_01311 (A0A178ZZY2)
  (2R)-2,3-dihydroxy-3-methylbutanoate + NADP(+) = (2S)-2-acetolactate + NADPH + H(+) [RHEA:22068]
  (2R,3R)-2,3-dihydroxy-3-methylpentanoate + NADP(+) = (S)-2-ethyl-2-hydroxy-3-oxobutanoate + NADPH + H(+) [RHEA:13493]
Step 3 of 4: dihydroxy-acid dehydratase (EC 4.2.1.9). Genes: AYL99_05419 (A0A178ZKV3)
  (2R)-2,3-dihydroxy-3-methylbutanoate = 3-methyl-2-oxobutanoate + H2O [RHEA:24809]
  (2R,3R)-2,3-dihydroxy-3-methylpentanoate = (S)-3-methyl-2-oxopentanoate + H2O [RHEA:27694]
Step 3 of 4: dihydroxy-acid dehydratase (EC 4.2.1.9). Genes: AYL99_06210 (A0A178ZI91), AYL99_04069 (A0A178ZR68)
  (2R,3R)-2,3-dihydroxy-3-methylpentanoate = (S)-3-methyl-2-oxopentanoate + H2O [RHEA:27694]
  (2R)-2,3-dihydroxy-3-methylbutanoate = 3-methyl-2-oxobutanoate + H2O [RHEA:24809]

Not placed at a step:
Other members. Genes: AYL99_08735 (A0A178ZBQ8)
